A KEGG organism pathway
Organism: Methylobacterium nodulans (Prokaryotes > Bacteria > Alphaproteobacteria > Methylobacterium)
The steps and any description are KEGG's general ones. This genome's genes are matched to them by orthology.

## Interactions and regulation (reference wiring, genes placed by orthology)
* Mnod_1765 [bjaI]/Mnod_0283 [bjaI] is linked to Mnod_1003 [bjaR1]/Mnod_1766 [bjaR1]/Mnod_0282 [bjaR1] via N-(4-Coumaroyl)-L-homoserine lactone.
* Mnod_1003 [bjaR1]/Mnod_1766 [bjaR1]/Mnod_0282 [bjaR1] induces expression of Mnod_1765 [bjaI]/Mnod_0283 [bjaI].
* Mnod_0941 [traI] is linked to Mnod_0943 [traR] via N-(3-Oxooctanoyl)homoserine lactone.
* Mnod_0943 [traR] induces expression of Mnod_0941 [traI].
* Mnod_4596 [crp] group (Mnod_4596 [crp], Mnod_3035 [crp], Mnod_1049 [crp], Mnod_6767 [crp], Mnod_7320 [crp]) induces expression of Mnod_5586 [zur]/Mnod_5738 [zur].

## Genes
* Mnod_6544: RNA chaperone Hfq [K03666]
* Mnod_5573: anthranilate synthase component I [K01657; EC 4.1.3.27]
* Mnod_5574: glutamine amidotransferase of anthranilate synthase [K01658; EC 4.1.3.27]
* Mnod_6794: glycosyl transferase family 28 [K18101; EC 2.4.1.-]
* Mnod_5951: rhamnosyltransferase [K12990; EC 2.4.1.-]
* Mnod_1256: phospho-2-dehydro-3-deoxyheptonate aldolase [K01626; EC 2.5.1.54]
* Mnod_0956: phenazine biosynthesis protein PhzF family [K06998; EC 5.3.3.17]
* Mnod_0772: two component transcriptional regulator, winged helix family [K07667]
* Mnod_1765: autoinducer synthesis protein [K18096; EC 2.3.1.228, 2.3.1.229, 2.3.1.-]
* Mnod_0283: autoinducer synthesis protein [K18096; EC 2.3.1.228, 2.3.1.229, 2.3.1.-]
* Mnod_1003: transcriptional regulator, LuxR family [K18098]
* Mnod_1766: transcriptional regulator, LuxR family [K18098]
* Mnod_0282: transcriptional regulator, LuxR family [K18098]
* Mnod_0941: autoinducer synthesis protein [K22955; EC 2.3.1.184]
* Mnod_0943: transcriptional regulator, LuxR family [K19732]
* Mnod_3647: extracellular solute-binding protein family 1 [K02055]
* Mnod_8489: extracellular solute-binding protein family 1 [K02055]
* Mnod_4264: extracellular solute-binding protein family 1 [K02055]
* Mnod_0101: ABC transporter substrate-binding protein [K02055]
* Mnod_0103: binding-protein-dependent transport systems inner membrane component [K02053]
* Mnod_3649: binding-protein-dependent transport systems inner membrane component [K02053]
* Mnod_8490: binding-protein-dependent transport systems inner membrane component [K02053]
* Mnod_4262: binding-protein-dependent transport systems inner membrane component [K02053]
* Mnod_3648: binding-protein-dependent transport systems inner membrane component [K02054]
* Mnod_0102: binding-protein-dependent transport systems inner membrane component [K02054]
* Mnod_8491: binding-protein-dependent transport systems inner membrane component [K02054]
* Mnod_3644: spermidine/putrescine ABC transporter ATPase subunit [K02052]
* Mnod_0100: ABC transporter related [K02052]
* Mnod_4263: ABC transporter related [K02052]
* Mnod_1190: putative ABC branched-chain amino transporter, periplasmic binding protein [K01999]
* Mnod_1194: putative ABC branched-chain amino transporter, periplasmic binding protein [K01999]
* Mnod_1935: Extracellular ligand-binding receptor [K01999]
* Mnod_0226: ABC transporter, periplasmic branched chain amino acid binding protein [K01999]
* Mnod_1164: Extracellular ligand-binding receptor [K01999]
* Mnod_5117: putative UreA/short-chain amide ABC transporter [K01999]
* Mnod_0659: putative substrate-binding protein [K01999]
* Mnod_0969: UreA/short-chain binding protein of ABC transporter [K01999]
* Mnod_1212: Extracellular ligand-binding receptor [K01999]
* Mnod_7057: Extracellular ligand-binding receptor [K01999]
* Mnod_1098: Extracellular ligand-binding receptor [K01999]
* Mnod_1741: Extracellular ligand-binding receptor [K01999]
* Mnod_3427: ABC transporter substrate-binding protein [K01999]
* Mnod_6587: Extracellular ligand-binding receptor [K01999]
* Mnod_0064: Extracellular ligand-binding receptor [K01999]
* Mnod_5327: Extracellular ligand-binding receptor [K01999]
* Mnod_2526: ABC transporter substrate-binding protein [K01999]
* Mnod_8044: Extracellular ligand-binding receptor [K01999]
* Mnod_0300: putative branched-chain amino acid ABC transport system substrate-binding protein [K01999]
* Mnod_0331: Extracellular ligand-binding receptor [K01999]
* Mnod_0709: Leu/Ile/Val-binding family protein [K01999]
* Mnod_4450: Extracellular ligand-binding receptor [K01999]
* Mnod_1241: Extracellular ligand-binding receptor [K01999]
* Mnod_5205: ABC-type branched-chain amino acid transport systems periplasmic component-like protein [K01999]
* Mnod_8566: Extracellular ligand-binding receptor [K01999]
* Mnod_2023: Extracellular ligand-binding receptor [K01999]
* Mnod_3748: Extracellular ligand-binding receptor [K01999]
* Mnod_3698: Extracellular ligand-binding receptor [K01999]
* Mnod_3421: ABC transporter substrate-binding protein [K01999]
* Mnod_0807: extracellular ligand-binding receptor [K01999]
* Mnod_2726: substrate-binding protein [K01999]
* Mnod_3114: Extracellular ligand-binding receptor [K01999]
* Mnod_3119: Extracellular ligand-binding receptor [K01999]
* Mnod_6461: Extracellular ligand-binding receptor [K01999]
* Mnod_3279: Extracellular ligand-binding receptor [K01999]
* Mnod_3282: Extracellular ligand-binding receptor [K01999]
* Mnod_4449: Extracellular ligand-binding receptor [K01999]
* Mnod_3964: Extracellular ligand-binding receptor [K01999]
* Mnod_8470: ABC-type branched-chain amino acid transport systems, periplasmic component [K01999]
* Mnod_7952: Extracellular ligand-binding receptor [K01999]
* Mnod_1548: Extracellular ligand-binding receptor [K01999]
* Mnod_0225: inner-membrane translocator [K01997]
* Mnod_1163: inner-membrane translocator [K01997]
* Mnod_1747: inner-membrane translocator [K01997]
* Mnod_1211: inner-membrane translocator [K01997]
* Mnod_1099: inner-membrane translocator [K01997]
* Mnod_3426: inner-membrane translocator [K01997]
* Mnod_6586: inner-membrane translocator [K01997]
* Mnod_0065: inner-membrane translocator [K01997]
* Mnod_5328: inner-membrane translocator [K01997]
* Mnod_0298: inner-membrane translocator [K01997]
* Mnod_0332: inner-membrane translocator [K01997]
* Mnod_3697: inner-membrane translocator [K01997]
* Mnod_4451: inner-membrane translocator [K01997]
* Mnod_8565: inner-membrane translocator [K01997]
* Mnod_2024: inner-membrane translocator [K01997]
* Mnod_3749: inner-membrane translocator [K01997]
* Mnod_1242: inner-membrane translocator [K01997]
* Mnod_1547: inner-membrane translocator [K01997]
* Mnod_3963: inner-membrane translocator [K01997]
* Mnod_8052: inner-membrane translocator [K01997]
* Mnod_7951: inner-membrane translocator [K01997]
* Mnod_1162: ABC transporter related [K01995]
* Mnod_6585: inner-membrane translocator [K01995]
* Mnod_5329: ABC transporter related [K01995]
* Mnod_3750: ABC transporter related [K01995]
* Mnod_3696: ABC transporter related [K01995]
* Mnod_1210: inner-membrane translocator [K01998]
* Mnod_1746: inner-membrane translocator [K01998]
* Mnod_1546: inner-membrane translocator [K01998]
* Mnod_2025: inner-membrane translocator [K01998]
* Mnod_0066: inner-membrane translocator [K01998]
* Mnod_0299: inner-membrane translocator [K01998]
* Mnod_0333: inner-membrane translocator [K01998]
* Mnod_0224: inner-membrane translocator [K01998]
* Mnod_1100: inner-membrane translocator [K01998]
* Mnod_3425: inner-membrane translocator [K01998]
* Mnod_4452: inner-membrane translocator [K01998]
* Mnod_3962: inner-membrane translocator [K01998]
* Mnod_8053: inner-membrane translocator [K01998]
* Mnod_7950: inner-membrane translocator [K01998]
* Mnod_1545: ABC transporter related [K01995]
* Mnod_0223: ABC transporter related [K01995]
* Mnod_1209: ABC transporter related [K01995]
* Mnod_1101: ABC transporter related [K01995]
* Mnod_1745: ABC transporter related [K01995]
* Mnod_3424: ABC transporter related [K01995]
* Mnod_0296: ABC transporter related [K01995]
* Mnod_0334: ABC transporter related [K01995]
* Mnod_4447: ABC transporter related [K01995]
* Mnod_1243: ABC transporter related [K01995]
* Mnod_2026: ABC transporter related [K01995]
* Mnod_8050: ABC transporter related [K01995]
* Mnod_7949: ABC transporter related [K01995]
* Mnod_8564: ABC transporter related [K01995]
* Mnod_1161: ABC transporter related [K01996]
* Mnod_1208: ABC transporter related [K01996]
* Mnod_1743: ABC transporter related [K01996]
* Mnod_1244: ABC transporter related [K01996]
* Mnod_1544: ABC transporter related [K01996]
* Mnod_2027: ABC transporter related [K01996]
* Mnod_0301: ABC transporter related [K01996]
* Mnod_0335: ABC transporter related [K01996]
* Mnod_0222: ABC transporter related [K01996]
* Mnod_1102: ABC transporter related [K01996]
* Mnod_3423: ABC transporter related [K01996]
* Mnod_4448: ABC transporter related [K01996]
* Mnod_5330: ABC transporter related [K01996]
* Mnod_3751: ABC transporter related [K01996]
* Mnod_6584: ABC transporter related [K01996]
* Mnod_7948: ABC transporter related [K01996]
* Mnod_8051: ABC transporter related [K01996]
* Mnod_3960: ABC transporter related [K01996]
* Mnod_0297: AMP-dependent synthetase and ligase [K01897; EC 6.2.1.3]
* Mnod_5833: AMP-dependent synthetase and ligase [K01897; EC 6.2.1.3]
* Mnod_0805: AMP-dependent synthetase and ligase [K01897; EC 6.2.1.3]
* Mnod_6458: AMP-dependent synthetase and ligase [K01897; EC 6.2.1.3]
* Mnod_4596: transcriptional regulator, Crp/Fnr family [K10914]
* Mnod_3035: transcriptional regulator, Crp/Fnr family [K10914]
* Mnod_1049: cyclic nucleotide-binding protein [K10914]
* Mnod_6767: cyclic nucleotide-binding protein [K10914]
* Mnod_7320: cyclic nucleotide-binding protein [K10914]
* Mnod_5586: ferric uptake regulator, Fur family [K09823]
* Mnod_5738: ferric uptake regulator, Fur family [K09823]
* Mnod_0250: GTP cyclohydrolase II [K01497; EC 3.5.4.25]
* Mnod_5295: riboflavin biosynthesis protein RibD [K11752; EC 3.5.4.26, 1.1.1.193]
* Mnod_0251: bifunctional deaminase-reductase domain protein [K11752; EC 3.5.4.26, 1.1.1.193]
* Mnod_2226: protein of unknown function DUF606 [K09936]
* Mnod_8251: acriflavin resistance protein [K18307]
* Mnod_6093: extracellular solute-binding protein family 5 [K15580]
* Mnod_6092: binding-protein-dependent transport systems inner membrane component [K15581]
* Mnod_6091: cyclic nucleotide-binding protein [K15582]
* Mnod_6090: ABC transporter related [K10823, K15583]
* Mnod_1507: extracellular solute-binding protein family 5 [K02035]
* Mnod_0400: extracellular solute-binding protein family 5 [K02035]
* Mnod_1603: extracellular solute-binding protein family 5 [K02035]
* Mnod_7228: extracellular solute-binding protein family 5 [K02035]
* Mnod_2914: extracellular solute-binding protein family 5 [K02035]
* Mnod_3653: extracellular solute-binding protein family 5 [K02035]
* Mnod_1356: extracellular solute-binding protein family 5 [K02035]
* Mnod_3267: extracellular solute-binding protein family 5 [K02035]
* Mnod_1508: binding-protein-dependent transport systems inner membrane component [K02033]
* Mnod_0401: binding-protein-dependent transport systems inner membrane component [K02033]
* Mnod_7229: binding-protein-dependent transport systems inner membrane component [K02033]
* Mnod_2915: binding-protein-dependent transport systems inner membrane component [K02033]
* Mnod_3268: binding-protein-dependent transport systems inner membrane component [K02033]
* Mnod_3654: binding-protein-dependent transport systems inner membrane component [K02033]
* Mnod_1355: binding-protein-dependent transport systems inner membrane component [K02033]
* Mnod_1509: binding-protein-dependent transport systems inner membrane component [K02034]
* Mnod_0402: binding-protein-dependent transport systems inner membrane component [K02034]
* Mnod_7230: binding-protein-dependent transport systems inner membrane component [K02034]
* Mnod_2916: binding-protein-dependent transport systems inner membrane component [K02034]
* Mnod_3269: binding-protein-dependent transport systems inner membrane component [K02034]
* Mnod_3655: binding-protein-dependent transport systems inner membrane component [K02034]
* Mnod_1354: binding-protein-dependent transport systems inner membrane component [K02034]
* Mnod_3271: oligopeptide/dipeptide ABC transporter, ATPase subunit [K02031]
* Mnod_0403: ABC transporter related [K02031]
* Mnod_1353: ABC transporter related [K02031]
* Mnod_3657: ABC transporter related [K02031]
* Mnod_1510: ABC transporter related [K02031]
* Mnod_2917: ABC transporter related [K02031]
* Mnod_7226: ABC transporter related [K02031]
* Mnod_3270: oligopeptide/dipeptide ABC transporter, ATPase subunit [K02032]
* Mnod_5377: YidC translocase/secretase [K03217]
* Mnod_2188: protein-export membrane protein SecD [K12257]
* Mnod_1893: preprotein translocase, SecE subunit [K03073]
* Mnod_5569: preprotein translocase, SecG subunit [K03075]
* Mnod_1928: preprotein translocase, SecY subunit [K03076]
* Mnod_2187: preprotein translocase, YajC subunit [K03210]
* Mnod_0708: preprotein translocase, SecA subunit [K03070; EC 7.4.2.8]
* Mnod_4411: signal recognition particle-docking protein FtsY [K03110]
* Mnod_0997: protein-export protein SecB [K03071]
* Mnod_2887: signal recognition particle protein [K03106; EC 3.6.5.4]

Name of this pathway: Quorum sensing - Methylobacterium nodulans
KEGG pathway mno02024
Class: Cellular Processes > Cellular community - prokaryotes
